Tricarboxylic acid cycle in Pedobacter cryophilus

Class: Carbohydrate metabolism. Proteins placed by automatic annotation (unreviewed entries).

Sub-pathway: (S)-malate from fumarate
Step 1 of 1: fumarate hydratase (EC 4.2.1.2). Genes: fumC (FA046_04225, A0A4U1C4V2)
  (S)-malate = fumarate + H2O [RHEA:12460]

Sub-pathway: isocitrate from oxaloacetate
Step 1 of 2: citrate synthase (unknown stereospecificity) (EC 2.3.3.16); citrate (Si)-synthase (EC 2.3.3.1). Genes: FA046_10460 (A0A4U1BYB5)
  oxaloacetate + acetyl-CoA + H2O = citrate + CoA + H(+) [RHEA:16845]
Step 2 of 2: aconitate hydratase (EC 4.2.1.3). Genes: FA046_07670 (A0A4U1C0F4)
  citrate = D-threo-isocitrate [RHEA:10336]

Sub-pathway: succinate from succinyl-CoA (ligase route)
Step 1 of 1: succinate--CoA ligase (ADP-forming) (EC 6.2.1.5); succinate--CoA ligase (GDP-forming) (EC 6.2.1.4). Genes: sucD (FA046_16735, A0A4U1BWJ5), sucC (FA046_15415, A0A4U1BX91)
  succinate + ATP + CoA = succinyl-CoA + ADP + phosphate [RHEA:17661]
  GTP + succinate + CoA = succinyl-CoA + GDP + phosphate [RHEA:22120]
